# Amino acid metabolism > biosynthesis > glutamate family > glutamate-derived amino acids > arginine > ornithine carbamoyltransferase

Organism: Sorghum bicolor
Source: MapMan bin assignment (PLAZA 5.0)

Genes assigned to this bin (1):
- LOC8073861 (ornithine carbamoyltransferase, chloroplastic)

Identifier: 4.1.1.1.2.2
Parent bin: Amino acid metabolism > biosynthesis > glutamate family > glutamate-derived amino acids > arginine
